EMBL GEMs Pasteurella multocida ATCC 43137: Glutamate metabolism
Organism: Pasteurella multocida ATCC 43137
5 reactions and 3 genes.
The model file names no subsystems; reactions are grouped by the subsystem or pathway that their identifiers have in BiGG, VMH, KEGG or MetaCyc, so a group may be only a fragment of its pathway.

1. Glutaminase, EC 6.3.5.5
   L-Glutamine + H2O → L-Glutamate + Ammonium  (periplasm)

2. Glutamine synthetase, EC 6.3.1.2
   ATP + L-Glutamate + Ammonium → ADP + L-Glutamine + H+ + Phosphate  (cytosol)
   Genes: WP_015702736.1

3. Glutaminase, EC 6.3.5.5
   L-Glutamine + H2O → L-Glutamate + Ammonium  (cytosol)
   Genes: WP_015702539.1

4. Glutamate dehydrogenase  NAD, EC 1.4.1.4
   L-Glutamate + H2O + NAD+ → 2-Oxoglutarate + H+ + NADH + Ammonium  (cytosol)
   Genes: gdhA [WP_005724447_1]

5. Glutamate dehydrogenase (NADP), EC 1.4.1.4
   L-Glutamate + H2O + NADP+ ⇌ 2-Oxoglutarate + H+ + NADPH + Ammonium  (cytosol)
   Genes: gdhA [WP_005724447_1]